L-leucine biosynthesis in Ascodesmis nigricans

Class: Amino-acid biosynthesis. Proteins placed by automatic annotation (unreviewed entries).

Sub-pathway: L-leucine from 3-methyl-2-oxobutanoate
Step 2 of 4: 3-isopropylmalate dehydratase (EC 4.2.1.33). Genes: EX30DRAFT_370665 (A0A4S2N0W2)
  (2R,3S)-3-isopropylmalate = (2S)-2-isopropylmalate [RHEA:32287]
Step 3 of 4: 3-isopropylmalate dehydrogenase (EC 1.1.1.85). Genes: EX30DRAFT_326352 (A0A4S2N7H7)
  (2R,3S)-3-isopropylmalate + NAD(+) = 4-methyl-2-oxopentanoate + CO2 + NADH [RHEA:32271]
